Clusters of the STRING functional association network
Organism: Clostridium novyi NT

Mostly uncharacterized, incl. Helix-turn-helix XRE-family like proteins, and Bacterial regulatory proteins, gntR family: ABK60684.1, ABK61935.1, ABK61716.1, ABK61082.1, ABK60471.1, ABK60811.1, ABK62039.1, ABK61988.1, ABK61493.1, ABK60679.1, ABK61847.1, ABK61203.1, ABK61040.1, ABK60394.1, ABK62102.1, ABK61459.1, ABK61826.1, ABK60853.1, ABK60461.1
Mostly uncharacterized, incl. Bacterial regulatory proteins, gntR family, and Double-stranded DNA binding: ABK61082.1, ABK60471.1, ABK60811.1, ABK62039.1, ABK61988.1, ABK61493.1, ABK60679.1, ABK61847.1, ABK61203.1, ABK61040.1, ABK60394.1, ABK61459.1
Mixed, incl. Bacterial regulatory proteins, gntR family, and Double-stranded DNA binding: ABK61082.1, ABK60471.1, ABK60811.1, ABK62039.1, ABK61988.1, ABK60679.1
tRNA processing, and IMP salvage: tadA, tilS, ABK60633.1, ftsH, ABK61418.1, ABK60453.1, greA, truA, miaB, miaA, hfq
Mixed, incl. IMP salvage, and Thioesterase domain: tilS, ABK60633.1, ftsH, ABK61418.1, ABK60453.1, greA
Mixed, incl. Deubiquitinase activity, and PHP domain: ABK61662.1, ABK62370.1, ABK61406.1, ABK61781.1, ABK60739.1, ABK61410.1, ABK61585.1, ABK60641.1, ABK61171.1, ABK61737.1, ABK62182.1, ABK60364.1, ABK60511.1, ABK61869.1, ABK60840.1, ABK61400.1, ABK61590.1, ABK61503.1
Mixed, incl. Deubiquitinase activity, and PHP domain: ABK61662.1, ABK61406.1, ABK61781.1, ABK60739.1, ABK61410.1, ABK61585.1, ABK60641.1, ABK61171.1, ABK61737.1, ABK62182.1, ABK60364.1, ABK61590.1, ABK61503.1
Recombinase, and Helix-turn-helix XRE-family like proteins: ABK60641.1, ABK61171.1, ABK61737.1, ABK62182.1, ABK60364.1
Mixed, incl. Recombinase zinc beta ribbon domain, and P-loop containing nucleoside triphosphate hydrolase: ABK61406.1, ABK61781.1, ABK60739.1, ABK61410.1, ABK61585.1
mRNA interferase PemK-like, and ArsR-like helix-turn-helix domain: ABK62571.1, ABK62623.1, ABK61537.1, ABK62043.1, ABK61001.1
Mixed, incl. Transposition, and Creatinase, N-terminal: ABK62605.1, ABK62606.1, ABK61592.1, ABK60687.1, ABK62161.1, ABK61599.1, ABK61204.1, ABK61521.1, ABK62106.1, ABK60485.1, ABK61011.1, ABK60496.1, ABK60955.1, ABK61392.1, rumA-2, ABK61702.1
DDE transposase sub-family, and Transposase domain (DUF772): ABK62605.1, ABK62606.1, ABK61592.1, ABK60687.1, ABK62161.1, ABK61599.1, ABK61204.1
Mixed, incl. (Uracil-5)-methyltransferase family, and Nucleus: ABK60496.1, ABK60955.1, ABK61392.1, rumA-2, ABK61702.1
Mixed, incl. MafB19-like deaminase, and tRNA pseudouridine synthase: tadA, truA, miaB, miaA, hfq
Uncharacterized: ABK62284.1, ABK61797.1, ABK62285.1, ABK60634.1, ABK61789.1, ABK62286.1
Mixed, incl. Mismatch repair, and Chromosome: ABK60368.1, dnaG, ABK61390.1, ABK60557.1, topB, pcrA, ABK60438.1, dnaX, gyrA, gyrB, ABK62676.1, recF, ABK61111.1, dnaN, dnaA, ABK61396.1, dnaB, sbcD, ABK60933.1, dnaE, ABK61386.1, ABK61866.1, nth, ABK60654.1, ABK61254.1, ABK62000.1, polA, ABK61696.1, mutS, mutL, lexA, recA, polC, topA, ABK61815.1, recJ, ABK61342.1, ABK61259.1, ABK60446.1, ABK62170.1, ABK61758.1
DNA replication, and ATP-dependent activity, acting on DNA: ABK60368.1, dnaG, ABK61390.1, ABK60557.1, topB, pcrA, ABK60438.1, dnaX, gyrA, gyrB, ABK62676.1, recF, ABK61111.1, dnaN, dnaA, ABK61396.1, dnaB, sbcD, ABK60933.1, dnaE, ABK61386.1, ABK60654.1, ABK61254.1, ABK62000.1, polA, ABK61696.1, mutS, mutL, lexA, recA, polC, topA, ABK61815.1, ABK60446.1, ABK62170.1, ABK61758.1
DNA replication, and DNA damage sensor activity: ABK60368.1, dnaG, ABK61390.1, ABK60557.1, topB, ABK60438.1, dnaX, dnaN, ABK61396.1, dnaB, sbcD, ABK60933.1, dnaE, ABK60654.1, polA, ABK61696.1, mutS, mutL, lexA, recA, polC, topA, ABK61815.1
DNA damage sensor activity, and DNA-directed DNA polymerase: ABK60557.1, topB, dnaN, sbcD, ABK60933.1, polA, ABK61696.1, mutS, mutL, ABK61815.1
Mismatch repair, and DNA-directed DNA polymerase: ABK60557.1, dnaN, polA, mutS, mutL
Mixed, incl. Helicase Helix-turn-helix domain, and DNA topoisomerase 3-like, TOPRIM domain: topB, sbcD, ABK60933.1, ABK61696.1, ABK61815.1
DNA replication: dnaG, ABK61390.1, ABK60438.1, dnaX, ABK61396.1, dnaB, dnaE, ABK60654.1, polC, topA
Single-stranded DNA-binding protein, and DNA helicase, DnaB-like, N-terminal: dnaG, ABK61396.1, dnaB, ABK60654.1, topA
DNA polymerase activity: ABK61390.1, ABK60438.1, dnaX, dnaE, polC
DNA topoisomerase, type IIA-like domain superfamily, and Regulation of DNA replication: gyrA, gyrB, ABK62676.1, recF, dnaA
Base excision repair, and Oxidoreductase activity, acting on the CH-NH group of donors: ABK61866.1, nth, recJ, ABK61342.1, ABK61259.1
Nucleoside monophosphate biosynthetic process, and Pyrimidine metabolism: dut, ncs2, carB, carA, pyrE, pyrD, pyrK, pyrF, pyrC, pyrB, xpt, rdgB, guaA, guaB, ABK62510.1, upp, ABK62513.1, ABK61734.1, ABK60869.1, ABK62514.1, prfA, prmC, ABK60938.1, tdk, tmk, purA, fhs, thyX, ABK61626.1, ABK62217.1, ABK60639.1, ABK61136.1, ABK60943.1, apt, glyA, pyrR, folD, purB, udk, deoD, purD, purH, purN, purM, purF, purC, purE
Ribonucleoside monophosphate biosynthetic process, and Tetrahydrofolate interconversion: ncs2, carB, carA, pyrE, pyrD, pyrK, pyrF, pyrC, pyrB, xpt, rdgB, guaA, guaB, upp, purA, fhs, ABK61626.1, ABK62217.1, ABK60639.1, ABK61136.1, ABK60943.1, apt, glyA, pyrR, folD, purB, udk, deoD, purD, purH, purN, purM, purF, purC, purE
Purine biosynthesis, and Purine nucleoside metabolic process: xpt, rdgB, guaA, guaB, purA, fhs, ABK62217.1, ABK60639.1, ABK60943.1, apt, glyA, folD, purB, deoD, purD, purH, purN, purM, purF, purC, purE
Purine biosynthesis: purA, fhs, glyA, folD, purB, purD, purH, purN, purM, purF, purC, purE
De novo IMP biosynthetic process: purD, purH, purN, purM, purF
GMP biosynthesis, and Purine salvage: xpt, rdgB, guaA, guaB, ABK60943.1
UMP metabolic process, and Phosphoribulokinase/uridine kinase: ncs2, carB, carA, pyrE, pyrD, pyrK, pyrF, pyrC, pyrB, upp, ABK61626.1, ABK61136.1, pyrR, udk
De novo UMP biosynthetic process: carB, carA, pyrE, pyrD, pyrK, pyrF, pyrC, pyrB
Mixed, incl. 2-deoxyribonucleotide biosynthetic process, and Peptidyl-glutamine methylation: dut, ABK62510.1, ABK62513.1, ABK61734.1, ABK60869.1, ABK62514.1, prfA, prmC, ABK60938.1, tdk, tmk, thyX
Mixed, incl. Peptidyl-glutamine methylation, and RF-1 domain: ABK62513.1, ABK61734.1, ABK60869.1, ABK62514.1, prfA, prmC, ABK60938.1
2-deoxyribonucleotide biosynthetic process, and Nucleoside kinase activity: dut, ABK62510.1, tdk, tmk, thyX
Mixed, incl. Terpenoid metabolic process, and DNA catabolic process: ispE, ispF, ABK61494.1, ABK62134.1, ispD, mrnC, ABK61366.1, ABK61209.1, ABK60784.1, ABK60637.1, ABK62014.1, nusB, xseA, xseB, ABK60990.1, dxs, ABK61816.1, argR, recN, ispH, ispG, dxr
Terpenoid metabolic process, and DNA catabolic process: ispE, ispF, ispD, ABK62014.1, nusB, xseA, xseB, ABK60990.1, dxs, ABK61816.1, argR, recN, ispH, ispG, dxr
DNA catabolic process, and NusB family: ABK62014.1, nusB, xseA, xseB, ABK60990.1
